D-glycero-D-manno-heptose 7-phosphate biosynthesis in Shewanella fodinae

Class: Carbohydrate biosynthesis. Proteins placed by automatic annotation (unreviewed entries).

Sub-pathway: D-glycero-alpha-D-manno-heptose 7-phosphate and D-glycero-beta-D-manno-heptose 7-phosphate from sedoheptulose 7-phosphate
Step 1 of 1: D-sedoheptulose-7-phosphate isomerase (EC 5.3.1.28). Genes: gmhA (EDC91_1367, A0A4R2FEC4)
  2 D-sedoheptulose 7-phosphate = D-glycero-alpha-D-manno-heptose 7-phosphate + D-glycero-beta-D-manno-heptose 7-phosphate [RHEA:27489]
